Organism: Citrus clementina
Source: PlantRegMap
Method: promoter scan with the factor's binding motif, no further support

Genes with the motif in their promoter (392):
Ciclev10000087m.g, Ciclev10000117m.g, Ciclev10000500m.g, Ciclev10000532m.g, Ciclev10000570m.g, Ciclev10000657m.g, Ciclev10000662m.g, Ciclev10000706m.g, Ciclev10000732m.g, Ciclev10000926m.g, Ciclev10000944m.g, Ciclev10000947m.g, Ciclev10000968m.g, Ciclev10000970m.g, Ciclev10001155m.g, Ciclev10001159m.g, Ciclev10001195m.g, Ciclev10001262m.g, Ciclev10001293m.g, Ciclev10001310m.g, Ciclev10001376m.g, Ciclev10001418m.g, Ciclev10001422m.g, Ciclev10001564m.g, Ciclev10001596m.g,
Ciclev10001611m.g, Ciclev10001779m.g, Ciclev10001866m.g, Ciclev10002208m.g, Ciclev10002229m.g, Ciclev10002292m.g, Ciclev10002350m.g, Ciclev10002359m.g, Ciclev10002627m.g, Ciclev10002691m.g, Ciclev10002760m.g, Ciclev10002843m.g, Ciclev10003141m.g, Ciclev10003285m.g, Ciclev10003326m.g, Ciclev10003336m.g, Ciclev10003361m.g, Ciclev10003400m.g, Ciclev10003405m.g, Ciclev10003421m.g, Ciclev10003455m.g, Ciclev10003468m.g, Ciclev10003593m.g, Ciclev10003721m.g, Ciclev10003736m.g,
Ciclev10003814m.g, Ciclev10003974m.g, Ciclev10004017m.g, Ciclev10004027m.g, Ciclev10004265m.g, Ciclev10004614m.g, Ciclev10004664m.g, Ciclev10004696m.g, Ciclev10004842m.g, Ciclev10005001m.g, Ciclev10005250m.g, Ciclev10005425m.g, Ciclev10005702m.g, Ciclev10005797m.g, Ciclev10006167m.g, Ciclev10006216m.g, Ciclev10006442m.g, Ciclev10006496m.g, Ciclev10006747m.g, Ciclev10006763m.g, Ciclev10006855m.g, Ciclev10006954m.g, Ciclev10006956m.g, Ciclev10007002m.g, Ciclev10007072m.g,
Ciclev10007079m.g, Ciclev10007107m.g, Ciclev10007132m.g, Ciclev10007159m.g, Ciclev10007243m.g, Ciclev10007316m.g, Ciclev10007317m.g, Ciclev10007363m.g, Ciclev10007402m.g, Ciclev10007745m.g, Ciclev10007763m.g, Ciclev10007826m.g, Ciclev10007906m.g, Ciclev10007952m.g, Ciclev10007989m.g, Ciclev10008000m.g, Ciclev10008059m.g, Ciclev10008098m.g, Ciclev10008225m.g, Ciclev10008324m.g, Ciclev10008511m.g, Ciclev10008568m.g, Ciclev10008814m.g, Ciclev10008860m.g, Ciclev10008898m.g,
Ciclev10008947m.g, Ciclev10009083m.g, Ciclev10009097m.g, Ciclev10009228m.g, Ciclev10009288m.g, Ciclev10009399m.g, Ciclev10009612m.g, Ciclev10009836m.g, Ciclev10009895m.g, Ciclev10009970m.g, Ciclev10010063m.g, Ciclev10010213m.g, Ciclev10010246m.g, Ciclev10010253m.g, Ciclev10010263m.g, Ciclev10010279m.g, Ciclev10010284m.g, Ciclev10010406m.g, Ciclev10010469m.g, Ciclev10010484m.g, Ciclev10010517m.g, Ciclev10010539m.g, Ciclev10010574m.g, Ciclev10010688m.g, Ciclev10010708m.g,
Ciclev10010890m.g, Ciclev10010892m.g, Ciclev10010901m.g, Ciclev10010956m.g, Ciclev10011029m.g, Ciclev10011104m.g, Ciclev10011170m.g, Ciclev10011277m.g, Ciclev10011415m.g, Ciclev10011509m.g, Ciclev10011534m.g, Ciclev10011540m.g, Ciclev10011602m.g, Ciclev10011741m.g, Ciclev10011828m.g, Ciclev10011875m.g, Ciclev10011921m.g, Ciclev10011937m.g, Ciclev10011968m.g, Ciclev10012055m.g, Ciclev10012142m.g, Ciclev10012250m.g, Ciclev10012401m.g, Ciclev10012533m.g, Ciclev10012646m.g,
Ciclev10012752m.g, Ciclev10012810m.g, Ciclev10012836m.g, Ciclev10013005m.g, Ciclev10013007m.g, Ciclev10013059m.g, Ciclev10013102m.g, Ciclev10013302m.g, Ciclev10013319m.g, Ciclev10013351m.g, Ciclev10013418m.g, Ciclev10013420m.g, Ciclev10013427m.g, Ciclev10013434m.g, Ciclev10013547m.g, Ciclev10013558m.g, Ciclev10013574m.g, Ciclev10013613m.g, Ciclev10013621m.g, Ciclev10013632m.g, Ciclev10013668m.g, Ciclev10013689m.g, Ciclev10014398m.g, Ciclev10014631m.g, Ciclev10014638m.g,
Ciclev10014647m.g, Ciclev10014701m.g, Ciclev10014736m.g, Ciclev10014971m.g, Ciclev10014974m.g, Ciclev10015162m.g, Ciclev10015224m.g, Ciclev10015334m.g, Ciclev10015371m.g, Ciclev10015389m.g, Ciclev10015417m.g, Ciclev10015688m.g, Ciclev10015893m.g, Ciclev10015950m.g, Ciclev10016134m.g, Ciclev10016161m.g, Ciclev10016254m.g, Ciclev10016255m.g, Ciclev10016355m.g, Ciclev10016359m.g, Ciclev10016499m.g, Ciclev10016567m.g, Ciclev10016633m.g, Ciclev10016789m.g, Ciclev10016922m.g,
Ciclev10017020m.g, Ciclev10017246m.g, Ciclev10017499m.g, Ciclev10017537m.g, Ciclev10017760m.g, Ciclev10017797m.g, Ciclev10017821m.g, Ciclev10017848m.g, Ciclev10017910m.g, Ciclev10017914m.g, Ciclev10018034m.g, Ciclev10018051m.g, Ciclev10018159m.g, Ciclev10018179m.g, Ciclev10018194m.g, Ciclev10018277m.g, Ciclev10018281m.g, Ciclev10018312m.g, Ciclev10018352m.g, Ciclev10018487m.g, Ciclev10018512m.g, Ciclev10018538m.g, Ciclev10018636m.g, Ciclev10018643m.g, Ciclev10018655m.g,
Ciclev10018683m.g, Ciclev10018771m.g, Ciclev10018820m.g, Ciclev10018865m.g, Ciclev10018899m.g, Ciclev10019075m.g, Ciclev10019081m.g, Ciclev10019138m.g, Ciclev10019145m.g, Ciclev10019160m.g, Ciclev10019165m.g, Ciclev10019212m.g, Ciclev10019267m.g, Ciclev10019272m.g, Ciclev10019402m.g, Ciclev10019432m.g, Ciclev10019560m.g, Ciclev10019566m.g, Ciclev10020109m.g, Ciclev10020137m.g, Ciclev10020204m.g, Ciclev10020371m.g, Ciclev10020490m.g, Ciclev10020846m.g, Ciclev10020931m.g,
Ciclev10021131m.g, Ciclev10021135m.g, Ciclev10021204m.g, Ciclev10021228m.g, Ciclev10021376m.g, Ciclev10021537m.g, Ciclev10021545m.g, Ciclev10021946m.g, Ciclev10021980m.g, Ciclev10022019m.g, Ciclev10022212m.g, Ciclev10022230m.g, Ciclev10022379m.g, Ciclev10022829m.g, Ciclev10022846m.g, Ciclev10023018m.g, Ciclev10023123m.g, Ciclev10023210m.g, Ciclev10023354m.g, Ciclev10023409m.g, Ciclev10023473m.g, Ciclev10023552m.g, Ciclev10023587m.g, Ciclev10023830m.g, Ciclev10023887m.g,
Ciclev10023912m.g, Ciclev10023925m.g, Ciclev10023966m.g, Ciclev10024134m.g, Ciclev10024300m.g, Ciclev10024314m.g, Ciclev10024354m.g, Ciclev10024522m.g, Ciclev10024894m.g, Ciclev10024979m.g, Ciclev10025028m.g, Ciclev10025227m.g, Ciclev10025294m.g, Ciclev10025373m.g, Ciclev10025584m.g, Ciclev10025754m.g, Ciclev10025897m.g, Ciclev10026061m.g, Ciclev10026552m.g, Ciclev10026634m.g, Ciclev10026695m.g, Ciclev10026749m.g, Ciclev10026759m.g, Ciclev10026847m.g, Ciclev10026880m.g,
Ciclev10026887m.g, Ciclev10026900m.g, Ciclev10027075m.g, Ciclev10027164m.g, Ciclev10027223m.g, Ciclev10027241m.g, Ciclev10027244m.g, Ciclev10027263m.g, Ciclev10027274m.g, Ciclev10027302m.g, Ciclev10027324m.g, Ciclev10027375m.g, Ciclev10027411m.g, Ciclev10027419m.g, Ciclev10027529m.g, Ciclev10027679m.g, Ciclev10027755m.g, Ciclev10027760m.g, Ciclev10027763m.g, Ciclev10027915m.g, Ciclev10027932m.g, Ciclev10027983m.g, Ciclev10028046m.g, Ciclev10028099m.g, Ciclev10028122m.g,
Ciclev10028678m.g, Ciclev10028824m.g, Ciclev10028857m.g, Ciclev10028892m.g, Ciclev10028917m.g, Ciclev10028994m.g, Ciclev10029043m.g, Ciclev10029177m.g, Ciclev10029198m.g, Ciclev10029468m.g, Ciclev10029501m.g, Ciclev10029609m.g, Ciclev10029638m.g, Ciclev10029645m.g, Ciclev10029735m.g, Ciclev10029902m.g, Ciclev10029984m.g, Ciclev10030009m.g, Ciclev10030013m.g, Ciclev10030089m.g, Ciclev10030117m.g, Ciclev10030130m.g, Ciclev10030139m.g, Ciclev10030144m.g, Ciclev10030207m.g,
Ciclev10030348m.g, Ciclev10030368m.g, Ciclev10030378m.g, Ciclev10030385m.g, Ciclev10030487m.g, Ciclev10030538m.g, Ciclev10030708m.g, Ciclev10030786m.g, Ciclev10031010m.g, Ciclev10031104m.g, Ciclev10031209m.g, Ciclev10031249m.g, Ciclev10031305m.g, Ciclev10031400m.g, Ciclev10031458m.g, Ciclev10031818m.g, Ciclev10031905m.g, Ciclev10032017m.g, Ciclev10032113m.g, Ciclev10032160m.g, Ciclev10032318m.g, Ciclev10032559m.g, Ciclev10032670m.g, Ciclev10032679m.g, Ciclev10032971m.g,
Ciclev10033010m.g, Ciclev10033128m.g, Ciclev10033145m.g, Ciclev10033289m.g, Ciclev10033317m.g, Ciclev10033318m.g, Ciclev10033319m.g, Ciclev10033434m.g, Ciclev10033538m.g, Ciclev10033549m.g, Ciclev10033589m.g, Ciclev10033652m.g, Ciclev10033752m.g, Ciclev10033825m.g, Ciclev10033862m.g, Ciclev10033869m.g, Ciclev10033993m.g

Regulon: Ciclev10015266m.g targets
